FoF1-type ATP synthase in Actinopolyspora erythraea YIM 90600

Genome GCF_002263515.1 (Actinomycetota); 8 of 12 orthologous groups present.

- AtpA, FoF1-type ATP synthase, alpha subunit (COG0056; EC 7.1.2.2): CDG81_RS05185 (WP_043577004.1, 550 aa)
- AtpD, FoF1-type ATP synthase, beta subunit (COG0055; EC 7.1.2.2): CDG81_RS05195 (WP_043577009.1, 477 aa)
- AtpG, FoF1-type ATP synthase, gamma subunit (COG0224; EC 7.1.2.2): CDG81_RS05190 (WP_043577006.1, 306 aa)
- AtpH, FoF1-type ATP synthase, delta subunit (COG0712; EC 7.1.2.2): CDG81_RS05180 (WP_043577001.1, 276 aa)
- AtpC, FoF1-type ATP synthase, epsilon subunit (COG0355; EC 7.1.2.2): CDG81_RS05200 (WP_223208180.1, 118 aa)
- AtpB, FoF1-type ATP synthase, membrane subunit a (COG0356; EC 7.1.2.2): CDG81_RS05165 (WP_043576995.1, 259 aa)
- AtpF, FoF1-type ATP synthase, membrane subunit b or b' (COG0711; EC 7.1.2.2): CDG81_RS05175 (WP_043576999.1, 185 aa)
- AtpE, FoF1-type ATP synthase, membrane subunit c/Archaeal/vacuolar-type H+-ATPase, subunit K (COG0636; EC 7.1.2.2): CDG81_RS05170 (WP_198319538.1, 70 aa)
Not found in this genome: AtpI (COG3312), AtpZ (COG5336), Atp1 (COG5756), AtpR (COG5757)
